Tetrahydrofolate biosynthesis in Pseudomonas mangiferae

Class: Cofactor biosynthesis. Proteins placed by automatic annotation (unreviewed entries).

Sub-pathway: 2-amino-4-hydroxy-6-hydroxymethyl-7,8-dihydropteridine diphosphate from 7,8-dihydroneopterin triphosphate
Step 3 of 4: dihydroneopterin aldolase (EC 4.1.2.25); 7,8-dihydroneopterin epimerase (EC 5.1.99.8). Genes: folB (FM069_08255, A0A553H016)
  7,8-dihydroneopterin = 6-hydroxymethyl-7,8-dihydropterin + glycolaldehyde [RHEA:10540]
  7,8-dihydroneopterin = 7,8-dihydromonapterin [RHEA:45328]

Sub-pathway: 7,8-dihydrofolate from 2-amino-4-hydroxy-6-hydroxymethyl-7,8-dihydropteridine diphosphate and 4-aminobenzoate
Step 1 of 2: dihydropteroate synthase (EC 2.5.1.15). Genes: folP (FM069_13335, A0A553GX87)
  (7,8-dihydropterin-6-yl)methyl diphosphate + 4-aminobenzoate = 7,8-dihydropteroate + diphosphate [RHEA:19949]
Step 2 of 2: tetrahydrofolate synthase (EC 6.3.2.17); dihydrofolate synthase (EC 6.3.2.12). Genes: folC (FM069_04565, A0A553H1U0)
  (6S)-5,6,7,8-tetrahydrofolyl-(gamma-L-Glu)(n) + L-glutamate + ATP = (6S)-5,6,7,8-tetrahydrofolyl-(gamma-L-Glu)(n+1) + ADP + phosphate + H(+) [RHEA:10580]
  7,8-dihydropteroate + L-glutamate + ATP = 7,8-dihydrofolate + ADP + phosphate + H(+) [RHEA:23584]
  10-formyltetrahydrofolyl-(gamma-L-Glu)(n) + L-glutamate + ATP = 10-formyltetrahydrofolyl-(gamma-L-Glu)(n+1) + ADP + phosphate + H(+) [RHEA:51904]
  (6R)-5,10-methylenetetrahydrofolyl-(gamma-L-Glu)(n) + L-glutamate + ATP = (6R)-5,10-methylenetetrahydrofolyl-(gamma-L-Glu)(n+1) + ADP + phosphate + H(+) [RHEA:51912]

Sub-pathway: 5,6,7,8-tetrahydrofolate from 7,8-dihydrofolate
Step 1 of 1: dihydrofolate reductase (EC 1.5.1.3). Genes: FM069_20495 (A0A553GTQ9)
  (6S)-5,6,7,8-tetrahydrofolate + NADP(+) = 7,8-dihydrofolate + NADPH + H(+) [RHEA:15009]

Not placed at a step:
Other members. Genes: folK (FM069_20250, A0A553GTU3), folK (FM069_08250, A0A553H019)
